Pathway: Thiamine metabolism - Erysipelothrix enhydrae
KEGG pathway eeh00730
Organism: Erysipelothrix enhydrae (Prokaryotes > Bacteria > other Bacillota > Erysipelothrix)
Derived from the reference map by orthology, which does not show that the pathway is active here.
Only part of this genome's gene assignments is listed here.
Class: Metabolism > Metabolism of cofactors and vitamins

[Reactions]
- Adenylyl-[sulfur-carrier protein] => Thiocarboxy-[sulfur-carrier protein]. [Enzyme]-S-sulfanylcysteine + Adenylyl-[sulfur-carrier protein] + Reduced acceptor <=> AMP + Thiocarboxy-[sulfur-carrier protein] + [Enzyme]-cysteine + Acceptor (R07461, EC 2.8.1.4). Catalysed by tRNA uracil 4-sulfurtransferase: thiI (LLS04_05915).
- Thiamin monophosphate => Thiamine. Thiamin monophosphate + H2O <=> Thiamine + Orthophosphate (R02135, EC 3.1.3.100). Catalysed by ribosome biogenesis GTPase / thiamine phosphate phosphatase: rsgA (LLS04_08365).
- Thiamine => Thiamin diphosphate. ATP + Thiamine <=> AMP + Thiamin diphosphate (R00619, EC 2.7.6.2). Catalysed by thiamine pyrophosphokinase: LLS04_08355.
- Thiamin diphosphate => Thiamin monophosphate. Thiamin diphosphate + H2O <=> Thiamin monophosphate + Orthophosphate (R00615, EC 3.6.1.-). Catalysed by ribosome biogenesis GTPase / thiamine phosphate phosphatase: rsgA.
